# RNA polymerase - Pseudoalteromonas translucida KMM 520
KEGG pathway ptn03020
Organism: Pseudoalteromonas translucida KMM 520 (Prokaryotes > Bacteria > other Gammaproteobacteria > Pseudoalteromonas)
Projected from a reference pathway through KEGG orthologs, so not all of it need apply to this organism.
Class: Genetic Information Processing > Transcription

## Genes
rpoB (PTRA_a0237): DNA-directed RNA polymerase subunit beta [K03043; EC 2.7.7.6]
rpoC (PTRA_a0238): DNA-directed RNA polymerase subunit beta' [K03046; EC 2.7.7.6]
rpoA (PTRA_a3346): DNA-directed RNA polymerase subunit alpha [K03040; EC 2.7.7.6]
rpoZ (PTRA_a3335): DNA-directed RNA polymerase subunit omega [K03060; EC 2.7.7.6]
